Carbohydrate-active enzymes of one genome, by CAZy family (locus or protein name [GenBank protein]).
Glycoside Hydrolases (GH) in 50 proteins; GlycosylTransferases (GT) in 66 proteins; Carbohydrate Esterases (CE) in 11 proteins; Auxiliary Activitys (AA) in 1 proteins; Carbohydrate-Binding Modules (CBM) in 9 proteins

GH1 (6): KEC46_29925 [QUN16422.1]; KEC46_33155 [QUN16967.1]; KEC46_21620 [QUN15025.1]; KEC46_25940 [QUN15744.1]; KEC46_38205 [QUN17808.1]; KEC46_33160 [QUN16968.1]
GH3 (2): KEC46_30050 [QUN16442.1]; KEC46_09780 [QUN19580.1]
GH5 (2): KEC46_15145 [QUN21438.1]; KEC46_11350 [QUN19849.1]
GH6 (1): KEC46_29425 (fragment) [QUN22017.1]
GH10 (1): KEC46_22375 [QUN15142.1]
GH13 (3): KEC46_04610 [QUN18699.1]; KEC46_20090 [QUN21565.1]; KEC46_01075 (TreY) [QUN18113.1]
GH15 (3): KEC46_08685 (OtsB) [QUN19400.1]; KEC46_21100 [QUN21602.1]; KEC46_30260 [QUN16478.1]
GH16 (2): KEC46_17520 [QUN20877.1]; KEC46_22700 [QUN15201.1]
GH20 (1): KEC46_07110 [QUN19135.1]
GH23 (1): KEC46_38015 [QUN21983.1]
GH25 (4): KEC46_10885 [QUN19770.1]; KEC46_33500 [QUN17024.1]; KEC46_15805 [QUN20593.1]; KEC46_11730 [QUN19918.1]
GH38 (1): KEC46_37250 [QUN17652.1]
GH57 (1): KEC46_23960 [QUN15418.1]
GH63 (1): KEC46_10890 [QUN19771.1]
GH65 (1): KEC46_32110 [QUN16793.1]
GH76 (1): KEC46_09425 [QUN19521.1]
GH172 (1): KEC46_20740 [QUN14879.1]
GH176 (1): KEC46_06725 [QUN19075.1]
GH183 (4): KEC46_09400 [QUN19517.1]; KEC46_10990 [QUN19788.1]; KEC46_09745 [QUN19574.1]; KEC46_10995 [QUN19789.1]
GHnc (11): KEC46_18935 [QUN21093.1]; KEC46_17340 [QUN20851.1]; KEC46_13605 [QUN21406.1]; KEC46_17655 [QUN20899.1]; KEC46_14955 [QUN20455.1]; KEC46_01135 [QUN21130.1]; KEC46_17650 [QUN20898.1]; KEC46_07255 [QUN19158.1]; KEC46_16430 [QUN20699.1]; KEC46_32770 [QUN16904.1]; KEC46_15165 [QUN21439.1]
GT1 (8): KEC46_27020 (fragment) [QUN15931.1]; KEC46_21515 [QUN15006.1]; KEC46_19480 [QUN14676.1]; KEC46_27015 (fragment) [QUN15930.1]; KEC46_26750 [QUN21726.1]; KEC46_08245 [QUN19332.1]; KEC46_36490 [QUN17523.1]; KEC46_00600 (fragment) [QUN18030.1]
GT2 (17): KEC46_09145 [QUN19477.1]; KEC46_01125 [QUN18123.1]; KEC46_22670 [QUN15195.1]; KEC46_18205 [QUN21514.1]; KEC46_38550 [QUN17861.1]; KEC46_29440 (fragment) [QUN16341.1]; KEC46_12185 [QUN19998.1]; KEC46_14970 (MftF) [QUN20458.1]; KEC46_12220 [QUN20004.1]; KEC46_36995 [QUN17610.1]; KEC46_38605 [QUN17867.1]; KEC46_12195 [QUN21374.1]; KEC46_15035 (fragment) [QUN21435.1]; KEC46_01515 [QUN18182.1]; KEC46_11945 [QUN19960.1]; KEC46_29435 (fragment) [QUN22018.1]; KEC46_22640 [QUN15190.1]
GT2+GT2 (1): KEC46_22705 [QUN15202.1]
GT4 (14): KEC46_34565 [QUN17206.1]; KEC46_09860 [QUN19593.1]; KEC46_17610 (GlgA) [QUN21497.1]; KEC46_36485 [QUN17522.1]; KEC46_08615 [QUN21286.1]; KEC46_32125 [QUN16796.1]; KEC46_06720 [QUN21242.1]; KEC46_14020 (MshA) [QUN20293.1]; KEC46_22625 [QUN15188.1]; KEC46_29615 [QUN16370.1]; KEC46_22675 [QUN15196.1]; KEC46_37035 (fragment) [QUN21955.1]; KEC46_01605 [QUN18195.1]; KEC46_23955 [QUN15417.1]
GT9 (1): KEC46_35020 [QUN17282.1]
GT20 (1): KEC46_08155 [QUN19314.1]
GT26 (1): KEC46_22690 [QUN15199.1]
GT28 (1): KEC46_23750 [QUN15388.1]
GT35 (1): KEC46_04600 (GlgP) [QUN18698.1]
GT39 (1): KEC46_16015 [QUN21458.1]
GT51 (3): KEC46_10685 [QUN21343.1]; KEC46_10715 [QUN19741.1]; KEC46_13125 [QUN20153.1]
GT53 (4): KEC46_12045 [QUN19976.1]; KEC46_04125 [QUN21193.1]; KEC46_12050 [QUN19977.1]; KEC46_01320 [QUN21140.1]
GT81 (1): KEC46_17530 [QUN20879.1]
GT85 (1): KEC46_12070 [QUN19979.1]
GT87 (6): KEC46_26650 (fragment) [QUN15869.1]; KEC46_07980 [QUN19284.1]; KEC46_04170 [QUN21194.1]; KEC46_17360 [QUN21489.1]; KEC46_17355 [QUN20854.1]; KEC46_20230 [QUN14802.1]
GT89 (1): KEC46_11960 [QUN19963.1]
GT119 (3): KEC46_01440 (FtsW) [QUN18169.1]; KEC46_11270 [QUN19834.1]; KEC46_21300 [QUN21606.1]
GTnc (1): KEC46_34735 (fragment) [QUN21894.1]
CE1 (6): KEC46_11965 [QUN19964.1]; KEC46_11975 [QUN21366.1]; KEC46_11990 (fragment) [QUN21367.1]; KEC46_11985 [QUN19967.1]; KEC46_11980 [QUN19966.1]; KEC46_11995 [QUN19968.1]
CE4 (1): KEC46_26295 (PuuE) [QUN21717.1]
CE9 (2): KEC46_21975 [QUN21623.1]; KEC46_31230 [QUN16636.1]
CE14 (2): KEC46_17385 (MshB) [QUN21490.1]; KEC46_16815 (McA) [QUN21475.1]
AA10+CBM12 (1): KEC46_09660 [QUN21321.1]
CBM13 (2): KEC46_36920 [QUN17599.1]; KEC46_36925 (fragment) [QUN21950.1]
CBM42 (1): KEC46_34320 [QUN17162.1]
CBM48+GH13 (2): KEC46_01070 (GlgX) [QUN18112.1]; KEC46_04615 (GlgB) [QUN18700.1]
CBM50 (2): KEC46_34160 [QUN17134.1]; KEC46_07300 [QUN19166.1]
CBM63 (1): KEC46_37095 [QUN17626.1]

Together, these records describe Nocardia seriolae TL20.